Organism: Setaria italica
Source: MapMan bin assignment (PLAZA 5.0)

Genes assigned to this bin (4):
Seita.7G210500, Seita.9G342600, Seita.9G561500, Seita.9G561700

MapMan bin: Secondary metabolism > phenolics > flavonoid biosynthesis > flavones > type-I flavone synthase
Identifier: 9.2.2.4.1
Parent bin: Secondary metabolism > phenolics > flavonoid biosynthesis > flavones
